Fatty Acid Degradation in Archaeoglobus fulgidus DSM 4304
Subsystem of KBase model GCF_000008665.1, a genome-scale metabolic model of Archaeoglobus fulgidus DSM 4304. It holds 6 reactions and 19 genes.
The model file names no subsystems; reactions are grouped by the subsystem or pathway that their identifiers have in BiGG, VMH, KEGG or MetaCyc, so a group may be only a fragment of its pathway.

1. (S)-3-Hydroxybutanoyl-CoA:NAD+ oxidoreductase, EC 1.1.1.211, 1.1.1.35
   NAD + (S)-3-Hydroxybutyryl-CoA <-> NADH + H+ + Acetoacetyl-CoA  (cytosol)
   Genes: AF_RS05670 and AF_RS05195 and AF_RS01440 and AF_RS06105 and AF_RS02205 and AF_RS00075 and AF_RS06030 and AF_RS11460
   KEGG R01975

2. Acetyl-CoA:acetyl-CoA C-acetyltransferase, EC 2.3.1.9
   2 Acetyl-CoA <-> CoA + Acetoacetyl-CoA  (cytosol)
   Genes: (AF_RS06065 and AF_RS11295 and AF_RS00660 and AF_RS05210) or (AF_RS00080 and AF_RS06065 and AF_RS05210 and AF_RS11295)
   KEGG R00238

3. acyl-CoA dehydrogenase (octanoyl-CoA)
   NADH + H+ + (2E)-Octenoyl-CoA -> NAD + Octanoyl-CoA  (cytosol)
   Genes: AF_RS04880 and AF_RS00990

4. acyl-CoA dehydrogenase (tetradecanoyl-CoA)
   NADH + H+ + (2E)-Tetradecenoyl-CoA -> NAD + Myristoyl-CoA  (cytosol)
   Genes: AF_RS04880 and AF_RS00990

5. (S)-3-Hydroxybutanoyl-CoA hydro-lyase, EC 4.2.1.-, 4.2.1.17, 4.2.1.55
   (S)-3-Hydroxybutyryl-CoA <-> H2O + Crotonyl-CoA  (cytosol)
   Genes: AF_RS08255 and AF_RS03480 and AF_RS04875 and AF_RS12250
   KEGG R03026

6. Fatty acid oxidation (double bond on even num. carbon), peroxisomal
   8 NADH + NADP + 9 Acetyl-CoA + 8 H2O2 + 8 H+ -> 8 H2O + 8 NAD + NADPH + 8 O2 + 8 CoA + Octadecenoyl-CoA  (cytosol)